Phytohormone action > abscisic acid > perception and signalling > signal transduction > transcriptional repressor *(AITR)
Solanum tuberosum, MapMan bin assignment (Mercator4 v7, UniTato)

Identifier: 10.1.2.2.5
Parent bin: Phytohormone action > abscisic acid > perception and signalling > signal transduction

Genes assigned to this bin (8):
- Soltu.DM.02G010730
- PGSC0003DMG400024279
- Soltu.DM.04G032500
- Soltu.DM.03G024470
- Soltu.DM.12G024120
- PGSC0003DMG400001203
- Soltu.DM.02G010740
- Soltu.DM.02G033970
